Pathway: Cyanoamino acid metabolism - Salinivibrio sp. YCSC6
KEGG pathway saly00460
Organism: Salinivibrio sp. YCSC6 (Prokaryotes > Bacteria > other Gammaproteobacteria > Salinivibrio)
Genes are placed on KEGG's reference pathway by orthology. The organism may not use every step.
Class: Metabolism > Metabolism of other amino acids

[Reactions]
L-Asparagine => L-Aspartate. L-Asparagine + H2O <=> L-Aspartate + Ammonia (R00485, EC 3.5.1.1). Catalysed by L-asparaginase: ansA (E8E00_03615).
Glycine <=> L-Serine. 5,10-Methylenetetrahydrofolate + Glycine + H2O <=> Tetrahydrofolate + L-Serine (R00945, EC 2.1.2.1). Catalysed by glycine hydroxymethyltransferase: E8E00_02850, E8E00_15150.
Glycine => Hydrogen cyanide. Glycine + 2 Acceptor <=> Hydrogen cyanide + CO2 + 2 Reduced acceptor (R05704, EC 1.4.99.5). Catalysed by hydrogen cyanide synthase HcnA: E8E00_15310; hydrogen cyanide synthase HcnB: E8E00_15315; hydrogen cyanide synthase HcnC: E8E00_15320.
